# Monobactam biosynthesis - Caulobacter flavus
KEGG pathway cfh00261
Organism: Caulobacter flavus (Prokaryotes > Bacteria > Alphaproteobacteria > Caulobacter)
Projected from a reference pathway through KEGG orthologs, so not all of it need apply to this organism.
Class: Metabolism > Biosynthesis of other secondary metabolites

## Reactions
  L-4-Hydroxyphenylglycine + L-Arginine + L-Serine => Nocardicin G. 5 ATP + 3 L-4-Hydroxyphenylglycine + L-Arginine + L-Serine + H2O <=> 5 AMP + 5 Diphosphate + Nocardicin G + L-4-Hydroxyphenylglycyl-L-arginine (R10880). Catalysed by MbtH protein: C1707_00250.
  L-Aspartate => 4-Phospho-L-aspartate. ATP + L-Aspartate <=> ADP + 4-Phospho-L-aspartate (R00480, EC 2.7.2.4). Catalysed by aspartate kinase: C1707_10400.
  Sulfate => Adenylyl sulfate. ATP + Sulfate <=> Diphosphate + Adenylyl sulfate (R00529, EC 2.7.7.4). Catalysed by sulfate adenylyltransferase subunit 2: C1707_24575.
  Pyruvate + L-Aspartate 4-semialdehyde => (2S,4S)-4-Hydroxy-2,3,4,5-tetrahydrodipicolinate. L-Aspartate 4-semialdehyde + Pyruvate <=> (2S,4S)-4-Hydroxy-2,3,4,5-tetrahydrodipicolinate + H2O (R10147, EC 4.3.3.7). Catalysed by 4-hydroxy-tetrahydrodipicolinate synthase: C1707_19005, C1707_24065.
  (2S,4S)-4-Hydroxy-2,3,4,5-tetrahydrodipicolinate => 2,3,4,5-Tetrahydrodipicolinate. 2,3,4,5-Tetrahydrodipicolinate + NAD+ + H2O <=> (2S,4S)-4-Hydroxy-2,3,4,5-tetrahydrodipicolinate + NADH + H+ (R04198, EC 1.17.1.8). Catalysed by 4-hydroxy-tetrahydrodipicolinate reductase: C1707_07440.
  (2S,4S)-4-Hydroxy-2,3,4,5-tetrahydrodipicolinate => 2,3,4,5-Tetrahydrodipicolinate. 2,3,4,5-Tetrahydrodipicolinate + NADP+ + H2O <=> (2S,4S)-4-Hydroxy-2,3,4,5-tetrahydrodipicolinate + NADPH + H+ (R04199, EC 1.17.1.8). Catalysed by 4-hydroxy-tetrahydrodipicolinate reductase: C1707_07440.

## Other genes on the map
  C1707_04920: aspartate-semialdehyde dehydrogenase [K00133; EC 1.2.1.11]
  C1707_07730: aspartate-semialdehyde dehydrogenase [K00133; EC 1.2.1.11]
